# Coenzyme metabolism > tetrapyrrol biosynthesis > heme biosynthesis and modification > phytochromobilin synthase

Organism: Quercus lobata
Source: MapMan bin assignment (PLAZA 5.0)

Genes assigned to this bin (1):
- QL01p017754

Identifier: 7.12.5.3
Parent bin: Coenzyme metabolism > tetrapyrrol biosynthesis > heme biosynthesis and modification
